Pathway: Steroid degradation - Burkholderia dolosa
KEGG pathway bdl00984
Organism: Burkholderia dolosa (Prokaryotes > Bacteria > Betaproteobacteria > Burkholderia)
Genes are placed on KEGG's reference pathway by orthology. The organism may not use every step.
Class: Metabolism > Xenobiotics biodegradation and metabolism

[Reactions]
* 3-[(3aS,4S,5R,7aS)-5-Hydroxy-7a-methyl-1-oxooctahydro-1H-inden-4-yl]-3-oxopropanoyl-CoA => Acetyl-CoA + (3aS,4S,5R,7aS)-5-Hydroxy-7a-methyl-1-oxooctahydro-1H-indene-4-carboxyl-CoA. 3-[(3aS,4S,5R,7aS)-5-Hydroxy-7a-methyl-1-oxooctahydro-1H-inden-4-yl]-3-oxopropanoyl-CoA + CoA <=> (3aS,4S,5R,7aS)-5-Hydroxy-7a-methyl-1-oxooctahydro-1H-indene-4-carboxyl-CoA + Acetyl-CoA (R13479, EC 2.3.1.16). Catalysed by acetyl-CoA acyltransferase: AK34_1220, AK34_370.
* 9-Carboxy-6-methyl-3,7-dioxononanoyl-CoA => Acetyl-CoA + 7-Carboxy-4-methyl-5-oxoheptanoyl-CoA. 9-Carboxy-6-methyl-3,7-dioxononanoyl-CoA + CoA <=> 7-Carboxy-4-methyl-5-oxoheptanoyl-CoA + Acetyl-CoA (R13483, EC 2.3.1.16). Catalysed by acetyl-CoA acyltransferase: AK34_1220, AK34_370.
* (25R)-3-Oxocholest-4-en-26-oyl-CoA <=> (25S)-3-Oxocholest-4-en-26-oyl-CoA (R13462, EC 5.1.99.4). Catalysed by alpha-methylacyl-CoA racemase: AK34_3202.
* 5-Androstene-3,17-dione <=> Androstenedione (R09955, EC 5.3.3.1). Catalysed by steroid Delta-isomerase: AK34_5047.
* 3,24-Dioxocholest-4-en-26-oyl-CoA => Propanoyl-CoA + 3-Oxochol-4-en-24-oyl-CoA. 3,24-Dioxocholest-4-en-26-oyl-CoA + CoA <=> 3-Oxochol-4-en-24-oyl-CoA + Propanoyl-CoA (R13467, EC 2.3.1.16). Catalysed by acetyl-CoA acyltransferase: AK34_1220, AK34_370.
* 3,22-Dioxochol-4-en-24-oyl-CoA => Acetyl-CoA + 3-Oxopregnene-20-carboxyl-CoA. 3,22-Dioxochol-4-en-24-oyl-CoA + CoA <=> 3-Oxopregnene-20-carboxyl-CoA + Acetyl-CoA (R13471, EC 2.3.1.16). Catalysed by acetyl-CoA acyltransferase: AK34_1220, AK34_370.
